Organism: Lapidilactobacillus dextrinicus LH506, genome GCF_008831385.1 (Bacilli); 1 of 2 orthologous groups of one pathway present.

- AsnB, Asparagine synthetase B (glutamine-hydrolyzing) (COG0367; EC 6.3.5.4): LH506_RS04940 (WP_057755346.1, 634 aa)
  L-aspartate + L-glutamine + ATP + H2O = L-asparagine + L-glutamate + AMP + diphosphate + H(+)
Not found in this genome: AsnA (COG2502)

Pathway or system: Asparagine biosynthesis.
